Organism: Marchantia polymorpha

Inferred computationally, by protein orthology, from the curated rice pathway; names of forms and residue numbers follow that pathway's proteins.

Steps:

1. Phenylalanine ammonia-lyase
L-Phe → NH3 + trans-cinnamate
Location: cytosol
Catalyst: Homologues of phenylalanine ammonia-lyase (LOC_OS04G43760.1), phenylalanine ammonia-lyase activity (EC 4.3.1.24)
Where:
  L-Phe = L-phenylalanine zwitterion
  trans-cinnamate = trans-cinnamic acid
  Homologues of phenylalanine ammonia-lyase (LOC_OS04G43760.1) = any of Mp4g14160, Mp7g14880, Mp4g14140, Mp1g05190, Mp4g14110, Mp4g10060, Mp4g14210, Mp1g05220, Mp1g10150, Mp4g03590
Leads on, in another pathway, to: Trans-cinnamate 4-monooxygenase

Genes (10): Mp1g05190, Mp1g05220, Mp1g10150, Mp4g03590, Mp4g10060, Mp4g14110, Mp4g14140, Mp4g14160, Mp4g14210, Mp7g14880

Pathway: Salicylate biosynthesis
Plant Reactome R-MPO-1119261; GO: salicylic acid biosynthetic process (GO:0009697)

Parent pathway: Secondary metabolism